Cytoskeleton organisation > microfilament network > actin polymerisation > SCAR/WAVE ARP2/3-activating complex > component PIROGI
Panicum hallii, MapMan bin assignment (PLAZA 5.0)

Identifier: 20.2.2.2.1
Parent bin: Cytoskeleton organisation > microfilament network > actin polymerisation > SCAR/WAVE ARP2/3-activating complex

Genes assigned to this bin (1):
- Pahal.9G608000
